# Acidithiobacillus ferrianus MG

Carbohydrate-active enzymes of this genome, by CAZy family (locus or protein name [GenBank protein]).
Taxonomy ID: 2678518
Lineage: cellular organisms; Bacteria; Pseudomonadati; Pseudomonadota; Acidithiobacillia; Acidithiobacillales; Acidithiobacillaceae; Acidithiobacillus
Glycoside Hydrolases (GH) in 17 proteins; GlycosylTransferases (GT) in 54 proteins; Carbohydrate Esterases (CE) in 2 proteins; Carbohydrate-Binding Modules (CBM) in 4 proteins

GH3
  GL267_013695 (NagZ) [XRI68788.1]
GH8
  GL267_011100 (BcsZ) [XRI68296.1]
GH15
  GL267_009900 [XRI68070.1]
GH23
  GL267_005740 [XRI70192.1]
  GL267_013505 [XRI68751.1]
GH23+CBM50+CBM50+CBM50+CBM50
  GL267_002120 [XRI69500.1]
GH57
  GL267_013765 [XRI68801.1]
  GL267_013770 [XRI68802.1]
GH73
  GL267_011450 (FlgJ) [XRI68361.1]
GH103
  GL267_011975 [XRI68460.1]
GH166+CE21
  GL267_009660 [XRI68023.1]
GH186
  GL267_005805 [XRI70205.1]
  GL267_008150 [XRI67739.1]
GHnc
  GL267_012105 [XRI68485.1]
GT1
  GL267_005225 [XRI70092.1]
GT2
  GL267_005815 (MdoH) [XRI70207.1]
  GL267_011430 [XRI68357.1]
  GL267_004195 [XRI69895.1]
  GL267_013310 [XRI68714.1]
  GL267_010400 [XRI68164.1]
  GL267_004200 [XRI69896.1]
  GL267_013875 [XRI68823.1]
  GL267_000690 [XRI69237.1]
  GL267_005585 [XRI70161.1]
  GL267_004475 [XRI69949.1]
  GL267_011115 (BcsA) [XRI68299.1]
  GL267_004215 [XRI69899.1]
  GL267_013145 [XRI68681.1]
  GL267_013335 [XRI68719.1]
GT2+GT2
  GL267_004485 [XRI69951.1]
GT2+GT4
  GL267_004430 [XRI69940.1]
GT4
  GL267_006845 [XRI70594.1]
  GL267_004180 [XRI69892.1]
  GL267_009580 [XRI68007.1]
  GL267_004540 [XRI69962.1]
  GL267_004160 [XRI69888.1]
  GL267_005220 [XRI70091.1]
  GL267_009105 [XRI67915.1]
  GL267_004210 [XRI69898.1]
  GL267_013325 [XRI68717.1]
  GL267_007070 [XRI70432.1]
  GL267_004190 [XRI69894.1]
  GL267_001640 [XRI69416.1]
  GL267_009690 (PelF) [XRI68029.1]
  GL267_004670 [XRI69984.1]
  GL267_005215 [XRI70090.1]
  GL267_004155 [XRI69887.1]
  GL267_004240 [XRI69904.1]
  GL267_007075 [XRI70433.1]
GT4+GT4
  GL267_004645 [XRI69980.1]
GT4+GT4+GT4
  GL267_004535 [XRI69961.1]
  GL267_004505 [XRI69955.1]
GT5
  GL267_012710 (GlgA) [XRI68599.1]
GT9
  GL267_014260 (WaaF) [XRI68893.1]
  GL267_013305 (WaaC) [XRI68713.1]
GT19
  GL267_009020 (LpxB) [XRI67898.1]
GT21
  GL267_004735 (HpnI) [XRI69996.1]
GT28
  GL267_013435 (MurG) [XRI68737.1]
GT30
  GL267_013295 (WaaA) [XRI68711.1]
  GL267_012705 (fragment) [XRI68598.1]
GT35
  GL267_010500 [XRI68183.1]
  GL267_012230 (GlgP) [XRI68509.1]
GT51
  GL267_001185 [XRI69331.1]
  GL267_009895 [XRI68069.1]
GT84+GH189+GH94
  GL267_014285 [XRI68898.1]
GT119
  GL267_002400 (RodA) [XRI69555.1]
  GL267_013430 (FtsW) [XRI68736.1]
CE11
  GL267_013360 (LpxC) [XRI70620.1]
CBM48+GH13
  GL267_013755 (GlgB) [XRI70622.1]
CBM50
  GL267_000070 [XRI69123.1]
  GL267_002840 [XRI69640.1]